Carbohydrate-active enzymes of one genome, by CAZy family (locus or protein name [GenBank protein]).
Glycoside Hydrolases (GH) in 33 proteins; GlycosylTransferases (GT) in 44 proteins; Polysaccharide Lyases (PL) in 2 proteins; Carbohydrate Esterases (CE) in 3 proteins; Carbohydrate-Binding Modules (CBM) in 6 proteins

GH1 (2): DCE53_14210 [UCQ14222.1]; DCE53_08055 (AscB) [UCQ16315.1]
GH2 (2): DCE53_08995 [UCQ13264.1]; DCE53_14455 (UidA) [UCQ14264.1]
GH3 (4): DCE53_13705 [UCQ14130.1]; DCE53_00085 [UCQ14752.1]; DCE53_08760 (NagZ) [UCQ13219.1]; DCE53_10995 (BglX) [UCQ13644.1]
GH4 (2): DCE53_08890 [UCQ13243.1]; DCE53_14405 [UCQ14255.1]
GH8 (1): DCE53_16200 (BcsZ) [UCQ14588.1]
GH13 (1): DCE53_07775 [UCQ16123.1]
GH20 (1): DCE53_12065 [UCQ16344.1]
GH23 (6): DCE53_07600 [UCQ16090.1]; DCE53_12305 [UCQ13878.1]; DCE53_03735 (MltF) [UCQ15402.1]; DCE53_02600 (SltY) [UCQ16264.1]; DCE53_04310 [UCQ15505.1]; DCE53_01200 (MltC) [UCQ14940.1]
GH23+CBM50+CBM50 (1): DCE53_13485 (MltD) [UCQ14099.1]
GH33 (1): DCE53_06025 [UCQ15812.1]
GH73 (1): DCE53_05970 (FlgJ) [UCQ15802.1]
GH77 (1): DCE53_15840 (MalQ) [UCQ14519.1]
GH102 (1): DCE53_03455 (MltA) [UCQ15347.1]
GH103 (1): DCE53_11540 (MltB) [UCQ13748.1]
GH105 (1): DCE53_11645 [UCQ13768.1]
GH108 (1): DCE53_12765 [UCQ13964.1]
GH154 (1): DCE53_11630 [UCQ13765.1]
GH186 (1): DCE53_05575 [UCQ16287.1]
GHnc (1): DCE53_09730 (MltG) [UCQ13401.1]
GT2 (10): DCE53_16210 (BcsA) [UCQ14590.1]; DCE53_04060 [UCQ15457.1]; DCE53_05580 (MdoH) [UCQ15735.1]; DCE53_06255 (ArnC) [UCQ15850.1]; DCE53_00200 [UCQ14772.1]; DCE53_05760 [UCQ15768.1]; DCE53_08975 [UCQ13260.1]; DCE53_09010 [UCQ13267.1]; DCE53_09060 [UCQ13277.1]; DCE53_05770 [UCQ15770.1]
GT4 (9): DCE53_00240 [UCQ14780.1]; DCE53_09070 [UCQ13278.1]; DCE53_00230 [UCQ14778.1]; DCE53_05785 [UCQ15773.1]; DCE53_00215 [UCQ14775.1]; DCE53_05775 [UCQ15771.1]; DCE53_00235 [UCQ14779.1]; DCE53_05780 (fragment) [UCQ15772.1]; DCE53_00210 [UCQ14774.1]
GT5 (1): DCE53_15865 (GlgA) [UCQ14524.1]
GT9 (3): DCE53_00250 (RfaC) [UCQ14782.1]; DCE53_00220 (RfaQ) [UCQ14776.1]; DCE53_00255 (RfaF) [UCQ14783.1]
GT19 (1): DCE53_03625 (LpxB) [UCQ15381.1]
GT25 (1): DCE53_10520 [UCQ13555.1]
GT26 (1): DCE53_00410 (RffM) [UCQ14813.1]
GT28 (1): DCE53_03080 (MurG) [UCQ15280.1]
GT30 (1): DCE53_00205 (WaaA) [UCQ14773.1]
GT35 (3): DCE53_15835 (MalP) [UCQ14518.1]; DCE53_12415 (GlgP) [UCQ13900.1]; DCE53_15870 (GlgP) [UCQ16372.1]
GT51 (3): DCE53_03350 (MrcB) [UCQ15330.1]; DCE53_15660 (MrcA) [UCQ14486.1]; DCE53_02545 (MtgA) [UCQ15185.1]
GT52 (1): DCE53_05810 [UCQ15778.1]
GT56 (1): DCE53_00400 [UCQ14811.1]
GT73 (1): DCE53_10985 [UCQ13642.1]
GT82 (1): DCE53_05840 [UCQ15783.1]
GT83 (1): DCE53_06270 (ArnT) [UCQ15853.1]
GT119 (2): DCE53_03075 (FtsW) [UCQ15279.1]; DCE53_12255 (MrdB) [UCQ13868.1]
GT120 (1): DCE53_00405 (WzyE) [UCQ14812.1]
GT121 (1): DCE53_00245 [UCQ14781.1]
GT134 (1): DCE53_05765 [UCQ15769.1]
PL8 (2): DCE53_13965 [UCQ14178.1]; DCE53_13960 [UCQ14177.1]
CE9 (2): DCE53_12095 (NagA) [UCQ13843.1]; DCE53_11650 (NagA) [UCQ13769.1]
CE11 (1): DCE53_03110 (LpxC) [UCQ15285.1]
CBM34+GH13 (1): DCE53_04610 (MalZ) [UCQ15561.1]
CBM48+GH13 (2): DCE53_15850 (GlgB) [UCQ14521.1]; DCE53_15855 (GlgX) [UCQ14522.1]
CBM50 (1): DCE53_13760 (NlpD) [UCQ16354.1]
CBM50+CBM50 (1): DCE53_01625 (AmiB) [UCQ16254.1]

The entry described above is Edwardsiella piscicida LADL97-168.